# Rsa1.0_02605.1_g00009.1 targets

Organism: Raphanus sativus
Source: PlantRegMap
Method: promoter motif matches that lie in conserved elements or pass the FunTFBS conservation filter

Targets with a functional binding site (FunTFBS) (32):
Rsa1.0_02426.1_g00005.1 Rsa1.0_03962.1_g00003.1 Rsa1.0_00504.1_g00007.1 Rsa1.0_00406.1_g00007.1 Rsa1.0_01376.1_g00005.1 Rsa1.0_00469.1_g00013.1 Rsa1.0_01348.1_g00006.1 Rsa1.0_01522.1_g00010.1 Rsa1.0_00092.1_g00057.1 Rsa1.0_00579.1_g00005.1 Rsa1.0_00189.1_g00013.1 Rsa1.0_03298.1_g00002.1 Rsa1.0_00195.1_g00030.1 Rsa1.0_00190.1_g00002.1 Rsa1.0_01769.1_g00008.1 Rsa1.0_01844.1_g00006.1 Rsa1.0_03838.1_g00003.1 Rsa1.0_00604.1_g00023.1 Rsa1.0_04332.1_g00004.1 Rsa1.0_04142.1_g00003.1 Rsa1.0_00486.1_g00004.1 Rsa1.0_00920.1_g00015.1 Rsa1.0_01844.1_g00005.1 Rsa1.0_01696.1_g00009.1 Rsa1.0_01198.1_g00009.1
Rsa1.0_03298.1_g00003.1 Rsa1.0_04654.1_g00002.1 Rsa1.0_01696.1_g00008.1 Rsa1.0_01115.1_g00008.1 Rsa1.0_00063.1_g00026.1 Rsa1.0_02621.1_g00010.1 Rsa1.0_00459.1_g00006.1

Targets with a motif in a conserved element (190):
Rsa1.0_00031.1_g00025.1, Rsa1.0_02592.1_g00001.1, Rsa1.0_01484.1_g00004.1, Rsa1.0_00487.1_g00018.1, Rsa1.0_02028.1_g00005.1, Rsa1.0_02943.1_g00004.1, Rsa1.0_00387.1_g00019.1, Rsa1.0_04415.1_g00006.1, Rsa1.0_00009.1_g00051.1, Rsa1.0_01281.1_g00004.1, Rsa1.0_01300.1_g00005.1, Rsa1.0_00708.1_g00009.1, Rsa1.0_00642.1_g00011.1, Rsa1.0_00251.1_g00028.1, Rsa1.0_01306.1_g00006.1, Rsa1.0_01867.1_g00005.1, Rsa1.0_00667.1_g00008.1, Rsa1.0_01112.1_g00014.1, Rsa1.0_00015.1_g00099.1, Rsa1.0_00632.1_g00005.1, Rsa1.0_03178.1_g00006.1, Rsa1.0_01770.1_g00007.1, Rsa1.0_00015.1_g00072.1, Rsa1.0_00113.1_g00025.1, Rsa1.0_03843.1_g00002.1,
Rsa1.0_00060.1_g00039.1, Rsa1.0_00135.1_g00032.1, Rsa1.0_01175.1_g00007.1, Rsa1.0_00435.1_g00003.1, Rsa1.0_04567.1_g00002.1, Rsa1.0_02683.1_g00005.1, Rsa1.0_00486.1_g00005.1, Rsa1.0_00920.1_g00022.1, Rsa1.0_01595.1_g00002.1, Rsa1.0_00123.1_g00041.1, Rsa1.0_00056.1_g00002.1, Rsa1.0_00125.1_g00005.1, Rsa1.0_00428.1_g00004.1, Rsa1.0_02562.1_g00002.1, Rsa1.0_00421.1_g00005.1, Rsa1.0_00635.1_g00009.1, Rsa1.0_00015.1_g00083.1, Rsa1.0_00243.1_g00007.1, Rsa1.0_01787.1_g00007.1, Rsa1.0_01896.1_g00004.1, Rsa1.0_00419.1_g00010.1, Rsa1.0_00005.1_g00042.1, Rsa1.0_06516.1_g00001.1, Rsa1.0_00054.1_g00021.1, Rsa1.0_05935.1_g00002.1,
Rsa1.0_00748.1_g00017.1, Rsa1.0_01053.1_g00006.1, Rsa1.0_00782.1_g00006.1, Rsa1.0_00182.1_g00016.1, Rsa1.0_05217.1_g00004.1, Rsa1.0_02159.1_g00007.1, Rsa1.0_01539.1_g00002.1, Rsa1.0_03009.1_g00002.1, Rsa1.0_00017.1_g00017.1, Rsa1.0_00132.1_g00003.1, Rsa1.0_03592.1_g00003.1, Rsa1.0_04741.1_g00003.1, Rsa1.0_00502.1_g00017.1, Rsa1.0_03073.1_g00001.1, Rsa1.0_04396.1_g00002.1, Rsa1.0_00961.1_g00005.1, Rsa1.0_03259.1_g00003.1, Rsa1.0_04459.1_g00002.1, Rsa1.0_01286.1_g00002.1, Rsa1.0_01642.1_g00005.1, Rsa1.0_00462.1_g00006.1, Rsa1.0_00653.1_g00008.1, Rsa1.0_00978.1_g00014.1, Rsa1.0_01481.1_g00008.1, Rsa1.0_01182.1_g00010.1,
Rsa1.0_00015.1_g00084.1, Rsa1.0_05168.1_g00001.1, Rsa1.0_00551.1_g00003.1, Rsa1.0_04111.1_g00004.1, Rsa1.0_02985.1_g00001.1, Rsa1.0_00008.1_g00032.1, Rsa1.0_00327.1_g00006.1, Rsa1.0_00101.1_g00011.1, Rsa1.0_00782.1_g00007.1, Rsa1.0_04835.1_g00003.1, Rsa1.0_00948.1_g00008.1, Rsa1.0_00753.1_g00002.1, Rsa1.0_00627.1_g00014.1, Rsa1.0_01931.1_g00005.1, Rsa1.0_00722.1_g00002.1, Rsa1.0_00031.1_g00022.1, Rsa1.0_03944.1_g00003.1, Rsa1.0_00051.1_g00034.1, Rsa1.0_00977.1_g00013.1, Rsa1.0_00073.1_g00015.1, Rsa1.0_00017.1_g00001.1, Rsa1.0_00251.1_g00010.1, Rsa1.0_00363.1_g00003.1, Rsa1.0_02032.1_g00001.1, Rsa1.0_00804.1_g00002.1,
Rsa1.0_02345.1_g00001.1, Rsa1.0_02811.1_g00006.1, Rsa1.0_03035.1_g00001.1, Rsa1.0_00332.1_g00009.1, Rsa1.0_05539.1_g00002.1, Rsa1.0_06619.1_g00001.1, Rsa1.0_00017.1_g00073.1, Rsa1.0_00008.1_g00021.1, Rsa1.0_00748.1_g00018.1, Rsa1.0_01536.1_g00004.1, Rsa1.0_00423.1_g00004.1, Rsa1.0_00396.1_g00003.1, Rsa1.0_02466.1_g00007.1, Rsa1.0_00101.1_g00042.1, Rsa1.0_00161.1_g00011.1, Rsa1.0_05092.1_g00001.1, Rsa1.0_05530.1_g00003.1, Rsa1.0_02105.1_g00012.1, Rsa1.0_00109.1_g00009.1, Rsa1.0_02105.1_g00011.1, Rsa1.0_05367.1_g00002.1, Rsa1.0_04107.1_g00004.1, Rsa1.0_03852.1_g00003.1, Rsa1.0_00247.1_g00005.1, Rsa1.0_00590.1_g00003.1,
Rsa1.0_00022.1_g00006.1, Rsa1.0_00211.1_g00032.1, Rsa1.0_00075.1_g00026.1, Rsa1.0_00878.1_g00015.1, Rsa1.0_00363.1_g00002.1, Rsa1.0_00618.1_g00002.1, Rsa1.0_00568.1_g00002.1, Rsa1.0_00753.1_g00001.1, Rsa1.0_04464.1_g00002.1, Rsa1.0_00184.1_g00013.1, Rsa1.0_03521.1_g00011.1, Rsa1.0_00215.1_g00029.1, Rsa1.0_01126.1_g00003.1, Rsa1.0_00327.1_g00020.1, Rsa1.0_00876.1_g00012.1, Rsa1.0_06631.1_g00001.1, Rsa1.0_00005.1_g00043.1, Rsa1.0_00122.1_g00014.1, Rsa1.0_00136.1_g00014.1, Rsa1.0_00356.1_g00012.1, Rsa1.0_01401.1_g00009.1, Rsa1.0_03592.1_g00002.1, Rsa1.0_00211.1_g00004.1, Rsa1.0_00392.1_g00016.1, Rsa1.0_00136.1_g00012.1,
Rsa1.0_00088.1_g00007.1, Rsa1.0_01424.1_g00004.1, Rsa1.0_00447.1_g00006.1, Rsa1.0_01947.1_g00004.1, Rsa1.0_04407.1_g00002.1, Rsa1.0_00790.1_g00008.1, Rsa1.0_01204.1_g00009.1, Rsa1.0_00008.1_g00022.1, Rsa1.0_00341.1_g00055.1, Rsa1.0_05739.1_g00002.1, Rsa1.0_00015.1_g00098.1, Rsa1.0_06447.1_g00003.1, Rsa1.0_04036.1_g00001.1, Rsa1.0_00344.1_g00007.1, Rsa1.0_00134.1_g00036.1, Rsa1.0_02710.1_g00005.1, Rsa1.0_01126.1_g00002.1, Rsa1.0_01484.1_g00003.1, Rsa1.0_03487.1_g00002.1, Rsa1.0_04695.1_g00002.1, Rsa1.0_00407.1_g00005.1, Rsa1.0_00804.1_g00003.1, Rsa1.0_00336.1_g00024.1, Rsa1.0_03884.1_g00003.1, Rsa1.0_00017.1_g00074.1,
Rsa1.0_00089.1_g00030.1, Rsa1.0_00749.1_g00005.1, Rsa1.0_00169.1_g00011.1, Rsa1.0_02152.1_g00001.1, Rsa1.0_00251.1_g00009.1, Rsa1.0_00938.1_g00008.1, Rsa1.0_04396.1_g00003.1, Rsa1.0_01012.1_g00004.1, Rsa1.0_00332.1_g00010.1, Rsa1.0_01603.1_g00003.1, Rsa1.0_01883.1_g00004.1, Rsa1.0_05235.1_g00003.1, Rsa1.0_00017.1_g00080.1, Rsa1.0_00218.1_g00027.1, Rsa1.0_00923.1_g00014.1
